Phospholipid metabolism in Solimonas fluminis

Class: Lipid metabolism. Proteins placed by automatic annotation (unreviewed entries).

Member: acyl phosphate:glycerol-3-phosphate acyltransferase (EC 2.3.1.275). Genes: plsY (C3942_20635, A0A2S5TAB8)
  an acyl phosphate + sn-glycerol 3-phosphate = a 1-acyl-sn-glycero-3-phosphate + phosphate [RHEA:34075]
Member: phosphate acyltransferase (EC 2.3.1.274). Genes: plsX (C3942_15905, A0A2S5TDE2)
  a fatty acyl-[ACP] + phosphate = an acyl phosphate + holo-[ACP] [RHEA:42292]
